A KEGG organism pathway
Organism: Actinomadura madurae (Prokaryotes > Bacteria > Actinomycetota > Actinomadura)
The steps and any description are KEGG's general ones. This genome's genes are matched to them by orthology.

## Reaction sequence 1
1. Propanoyl-CoA => (S)-Methylmalonyl-CoA. ATP + Propanoyl-CoA + HCO3- <=> ADP + Orthophosphate + (S)-Methylmalonyl-CoA (R01859, EC 6.4.1.3). Catalysed by acetyl-CoA/propionyl-CoA/long-chain acyl-CoA carboxylase, biotin carboxylase, biotin carboxyl carrier protein: LUW76_18650; propionyl-CoA/long-chain acyl-CoA carboxylase carboxyl transferase subunit: LUW76_18550; acyl-CoA carboxylase epsilon subunit: LUW76_18555.
2. (S)-Methylmalonyl-CoA <=> (R)-Methylmalonyl-CoA. (R)-Methylmalonyl-CoA <=> (S)-Methylmalonyl-CoA (R02765, EC 5.1.99.1). Catalysed by methylmalonyl-CoA/ethylmalonyl-CoA epimerase: mce (LUW76_35080).
3. (R)-Methylmalonyl-CoA <=> Succinyl-CoA (R00833, EC 5.4.99.2). Catalysed by methylmalonyl-CoA mutase: scpA (LUW76_00740).

## Reaction sequence 2 (genes listed for only part of it)
1. L-Leucine <=> 4-Methyl-2-oxopentanoate. L-Leucine + 2-Oxoglutarate <=> 4-Methyl-2-oxopentanoate + L-Glutamate (R01090, EC 2.6.1.42). Catalysed by branched-chain amino acid aminotransferase: LUW76_38865, LUW76_06530, ilvE (LUW76_36260).
2. 4-Methyl-2-oxopentanoate + Enzyme N6-(lipoyl)lysine => [Dihydrolipoyllysine-residue (2-methylpropanoyl)transferase] S-(3-methylbutanoyl)dihydrolipoyllysine. 4-Methyl-2-oxopentanoate + Thiamin diphosphate <=> 3-Methyl-1-hydroxybutyl-ThPP + CO2 (R07601, EC 1.2.4.4). Catalysed by 2-oxoisovalerate dehydrogenase E1 component subunit alpha: LUW76_46450, pdhA (LUW76_23540), pdhA (LUW76_29000), LUW76_34695; 2-oxoisovalerate dehydrogenase E1 component subunit beta: LUW76_46445, LUW76_23545, LUW76_28995, LUW76_34690; 2-oxoisovalerate dehydrogenase E1 component: LUW76_01635. Then: 3-Methyl-1-hydroxybutyl-ThPP + Enzyme N6-(lipoyl)lysine <=> [Dihydrolipoyllysine-residue (2-methylpropanoyl)transferase] S-(3-methylbutanoyl)dihydrolipoyllysine + Thiamin diphosphate (R07602, EC 1.2.4.4). Catalysed by 2-oxoisovalerate dehydrogenase E1 component subunit alpha: LUW76_46450, pdhA, LUW76_34695; 2-oxoisovalerate dehydrogenase E1 component subunit beta: LUW76_46445, LUW76_23545, LUW76_28995, LUW76_34690; 2-oxoisovalerate dehydrogenase E1 component: LUW76_01635.
3. [Dihydrolipoyllysine-residue (2-methylpropanoyl)transferase] S-(3-methylbutanoyl)dihydrolipoyllysine => 3-Methylbutanoyl-CoA + Enzyme N6-(dihydrolipoyl)lysine. 3-Methylbutanoyl-CoA + Enzyme N6-(dihydrolipoyl)lysine <=> CoA + [Dihydrolipoyllysine-residue (2-methylpropanoyl)transferase] S-(3-methylbutanoyl)dihydrolipoyllysine (R04097, EC 2.3.1.168). Catalysed by 2-oxoisovalerate dehydrogenase E2 component (dihydrolipoyl transacylase): LUW76_46440, LUW76_23550, LUW76_28990, LUW76_34685.
4. Enzyme N6-(dihydrolipoyl)lysine => Enzyme N6-(lipoyl)lysine. Enzyme N6-(dihydrolipoyl)lysine + NAD+ <=> Enzyme N6-(lipoyl)lysine + NADH + H+ (R07618, EC 1.8.1.4). Catalysed by dihydrolipoyl dehydrogenase: lpdA (LUW76_41490), lpdA (LUW76_35790).
5. From the product of step 3: 3-Methylbutanoyl-CoA => 3-Methylcrotonyl-CoA. 3-Methylbutanoyl-CoA + FAD <=> 3-Methylcrotonyl-CoA + FADH2 (R04095, EC 1.3.8.7). Catalysed by acyl-CoA dehydrogenase: LUW76_42675, LUW76_45350, LUW76_46475, LUW76_47450, LUW76_47930, LUW76_00920, LUW76_01265, LUW76_05860, LUW76_06120, LUW76_06245, LUW76_14240, LUW76_21255, LUW76_23780.
6. 3-Methylcrotonyl-CoA => 3-Methylglutaconyl-CoA. ATP + 3-Methylcrotonyl-CoA + HCO3- <=> ADP + Orthophosphate + 3-Methylglutaconyl-CoA (R04138, EC 6.4.1.4). Catalysed by 3-methylcrotonyl-CoA carboxylase alpha subunit: LUW76_43755; 3-methylcrotonyl-CoA carboxylase beta subunit: LUW76_43760.
7. 3-Methylglutaconyl-CoA <=> (S)-3-Hydroxy-3-methylglutaryl-CoA. Reaction R02085. No gene is listed for this step.
8. (S)-3-Hydroxy-3-methylglutaryl-CoA => Acetoacetate. (S)-3-Hydroxy-3-methylglutaryl-CoA <=> Acetyl-CoA + Acetoacetate (R01360, EC 4.1.3.4). Catalysed by hydroxymethylglutaryl-CoA lyase: LUW76_43750, LUW76_44930, LUW76_45855.

## Further reactions
L-Leucine <=> 4-Methyl-2-oxopentanoate. L-Leucine + H2O + NAD+ <=> 4-Methyl-2-oxopentanoate + Ammonia + NADH + H+ (R01088, EC 1.4.1.9). Catalysed by leucine dehydrogenase: LUW76_34680.
3-Methyl-2-oxobutanoic acid + Thiamin diphosphate => 2-Methyl-1-hydroxypropyl-ThPP. 3-Methyl-2-oxobutanoic acid + Thiamin diphosphate <=> 2-Methyl-1-hydroxypropyl-ThPP + CO2 (R07599, EC 1.2.4.4). Catalysed by 2-oxoisovalerate dehydrogenase E1 component subunit alpha: LUW76_46450, pdhA, LUW76_34695; 2-oxoisovalerate dehydrogenase E1 component subunit beta: LUW76_46445, LUW76_23545, LUW76_28995, LUW76_34690; 2-oxoisovalerate dehydrogenase E1 component: LUW76_01635.
2-Methyl-1-hydroxypropyl-ThPP + Enzyme N6-(lipoyl)lysine <=> [Dihydrolipoyllysine-residue (2-methylpropanoyl)transferase] S-(2-methylpropanoyl)dihydrolipoyllysine + Thiamin diphosphate (R07600, EC 1.2.4.4). Catalysed by 2-oxoisovalerate dehydrogenase E1 component subunit alpha: LUW76_46450, pdhA, LUW76_34695; 2-oxoisovalerate dehydrogenase E1 component subunit beta: LUW76_46445, LUW76_23545, LUW76_28995, LUW76_34690; 2-oxoisovalerate dehydrogenase E1 component: LUW76_01635.
(S)-3-Methyl-2-oxopentanoic acid + Thiamin diphosphate => 2-Methyl-1-hydroxybutyl-ThPP. (S)-3-Methyl-2-oxopentanoic acid + Thiamin diphosphate <=> 2-Methyl-1-hydroxybutyl-ThPP + CO2 (R07603, EC 1.2.4.4). Catalysed by 2-oxoisovalerate dehydrogenase E1 component subunit alpha: LUW76_46450, pdhA, LUW76_34695; 2-oxoisovalerate dehydrogenase E1 component subunit beta: LUW76_46445, LUW76_23545, LUW76_28995, LUW76_34690; 2-oxoisovalerate dehydrogenase E1 component: LUW76_01635.
Enzyme N6-(lipoyl)lysine + 2-Methyl-1-hydroxybutyl-ThPP => [Dihydrolipoyllysine-residue (2-methylpropanoyl)transferase] S-(2-methylbutanoyl)dihydrolipoyllysine + Thiamin diphosphate. 2-Methyl-1-hydroxybutyl-ThPP + Enzyme N6-(lipoyl)lysine <=> [Dihydrolipoyllysine-residue (2-methylpropanoyl)transferase] S-(2-methylbutanoyl)dihydrolipoyllysine + Thiamin diphosphate (R07604, EC 1.2.4.4). Catalysed by 2-oxoisovalerate dehydrogenase E1 component subunit alpha: LUW76_46450, pdhA, LUW76_34695; 2-oxoisovalerate dehydrogenase E1 component subunit beta: LUW76_46445, LUW76_23545, LUW76_28995, LUW76_34690; 2-oxoisovalerate dehydrogenase E1 component: LUW76_01635.
[Dihydrolipoyllysine-residue (2-methylpropanoyl)transferase] S-(2-methylbutanoyl)dihydrolipoyllysine => (S)-2-Methylbutanoyl-CoA + Enzyme N6-(dihydrolipoyl)lysine. (S)-2-Methylbutanoyl-CoA + Enzyme N6-(dihydrolipoyl)lysine <=> CoA + [Dihydrolipoyllysine-residue (2-methylpropanoyl)transferase] S-(2-methylbutanoyl)dihydrolipoyllysine (R03174, EC 2.3.1.168). Catalysed by 2-oxoisovalerate dehydrogenase E2 component (dihydrolipoyl transacylase): LUW76_46440, LUW76_23550, LUW76_28990, LUW76_34685.
(S)-2-Methylbutanoyl-CoA => 2-Methylbut-2-enoyl-CoA. (S)-2-Methylbutanoyl-CoA + Acceptor <=> 2-Methylbut-2-enoyl-CoA + Reduced acceptor (R03172, EC 1.3.8.7). Catalysed by acyl-CoA dehydrogenase: LUW76_42675, LUW76_45350, LUW76_46475, LUW76_47450, LUW76_47930, LUW76_00920, LUW76_01265, LUW76_05860, LUW76_06120, LUW76_06245, LUW76_14240, LUW76_21255, LUW76_23780.
2-Methylbut-2-enoyl-CoA => (2S,3S)-3-Hydroxy-2-methylbutanoyl-CoA. (2S,3S)-3-Hydroxy-2-methylbutanoyl-CoA <=> 2-Methylbut-2-enoyl-CoA + H2O (R04204, EC 4.2.1.17). Catalysed by enoyl-CoA hydratase: LUW76_08670, LUW76_38675, LUW76_37150.
2-Methylacetoacetyl-CoA => Propanoyl-CoA + Acetyl-CoA. Propanoyl-CoA + Acetyl-CoA <=> CoA + 2-Methylacetoacetyl-CoA (R00927, EC 2.3.1.16). Catalysed by acetyl-CoA acyltransferase: LUW76_46260, LUW76_08065, LUW76_10245, LUW76_35355.
Acetyl-CoA <=> Acetoacetyl-CoA. 2 Acetyl-CoA <=> CoA + Acetoacetyl-CoA (R00238, EC 2.3.1.16, 2.3.1.9). Catalysed by acetyl-CoA C-acetyltransferase: LUW76_38150, LUW76_45225, LUW76_47015, LUW76_05870, LUW76_06080, LUW76_06230, LUW76_16640, LUW76_17505, LUW76_20490, LUW76_32755, LUW76_35085; acetyl-CoA acyltransferase: LUW76_46260, LUW76_08065, LUW76_10245, LUW76_35355.
[Dihydrolipoyllysine-residue (2-methylpropanoyl)transferase] S-(2-methylpropanoyl)dihydrolipoyllysine => 2-Methylpropanoyl-CoA + Enzyme N6-(dihydrolipoyl)lysine. 2-Methylpropanoyl-CoA + Enzyme N6-(dihydrolipoyl)lysine <=> CoA + [Dihydrolipoyllysine-residue (2-methylpropanoyl)transferase] S-(2-methylpropanoyl)dihydrolipoyllysine (R02662, EC 2.3.1.168). Catalysed by 2-oxoisovalerate dehydrogenase E2 component (dihydrolipoyl transacylase): LUW76_46440, LUW76_23550, LUW76_28990, LUW76_34685.
2-Methylpropanoyl-CoA => 2-Methylprop-2-enoyl-CoA. 2-Methylpropanoyl-CoA + Acceptor <=> 2-Methylprop-2-enoyl-CoA + Reduced acceptor (R02661, EC 1.3.8.7). Catalysed by acyl-CoA dehydrogenase: LUW76_42675, LUW76_45350, LUW76_46475, LUW76_47450, LUW76_47930, LUW76_00920, LUW76_01265, LUW76_05860, LUW76_06120, LUW76_06245, LUW76_14240, LUW76_21255, LUW76_23780.
2-Methylprop-2-enoyl-CoA => (S)-3-Hydroxyisobutyryl-CoA. 2-Methylprop-2-enoyl-CoA + H2O <=> (S)-3-Hydroxyisobutyryl-CoA (R04224, EC 4.2.1.17). Catalysed by enoyl-CoA hydratase: LUW76_08670, LUW76_38675, LUW76_37150.
(S)-3-Hydroxyisobutyrate <=> (S)-Methylmalonate semialdehyde. (S)-3-Hydroxyisobutyrate + NAD+ <=> (S)-Methylmalonate semialdehyde + NADH + H+ (R05066, EC 1.1.1.31). Catalysed by 3-hydroxyisobutyrate dehydrogenase: LUW76_44760, LUW76_47220, LUW76_19270, LUW76_29410, LUW76_29425.
(S)-Methylmalonate semialdehyde => Methylmalonate. (S)-Methylmalonate semialdehyde + NAD+ + H2O <=> Methylmalonate + NADH + H+ (R03869, EC 1.2.1.3). Catalysed by aldehyde dehydrogenase (NAD+): LUW76_39140, LUW76_45250, LUW76_05820, LUW76_09135.
3-Methylcrotonyl-CoA <=> 3-Hydroxyisovaleryl-CoA. 3-Hydroxyisovaleryl-CoA <=> 3-Methylcrotonyl-CoA + H2O (R04137, EC 4.2.1.17). Catalysed by enoyl-CoA hydratase: LUW76_08670, LUW76_38675, LUW76_37150.
Acetoacetate => Acetoacetyl-CoA. ATP + Acetoacetate + CoA <=> AMP + Diphosphate + Acetoacetyl-CoA (R01357, EC 6.2.1.16). Catalysed by acetoacetyl-CoA synthetase: LUW76_45840, LUW76_15095, LUW76_17810, LUW76_26855.
L-Valine <=> 3-Methyl-2-oxobutanoic acid. L-Valine + 2-Oxoglutarate <=> 3-Methyl-2-oxobutanoic acid + L-Glutamate (R01214, EC 2.6.1.42). Catalysed by branched-chain amino acid aminotransferase: LUW76_38865, LUW76_06530, ilvE.
L-Valine <=> 3-Methyl-2-oxobutanoic acid. L-Valine + H2O + NAD+ <=> 3-Methyl-2-oxobutanoic acid + Ammonia + NADH + H+ (R01434, EC 1.4.1.23, 1.4.1.9). Catalysed by leucine dehydrogenase: LUW76_34680; valine dehydrogenase (NAD+): LUW76_23375.
L-Isoleucine <=> (S)-3-Methyl-2-oxopentanoic acid. L-Isoleucine + 2-Oxoglutarate <=> (S)-3-Methyl-2-oxopentanoic acid + L-Glutamate (R02199, EC 2.6.1.42). Catalysed by branched-chain amino acid aminotransferase: LUW76_38865, LUW76_06530, ilvE.
L-3-Aminoisobutanoate <=> (S)-Methylmalonate semialdehyde. L-3-Aminoisobutanoate + 2-Oxoglutarate <=> (S)-Methylmalonate semialdehyde + L-Glutamate (R04188, EC 2.6.1.22). Catalysed by 4-aminobutyrate aminotransferase / (S)-3-amino-2-methylpropionate transaminase / 5-aminovalerate transaminase: gabT (LUW76_13275).

This pathway is Valine, leucine and isoleucine degradation - Actinomadura madurae.
KEGG pathway amaz00280
Class: Metabolism > Amino acid metabolism

## Modules complete in this genome
Propanoyl-CoA metabolism, propanoyl-CoA => succinyl-CoA (M00741)
